AGORA2 Clostridium perfringens WAL 14572: Nucleotide interconversion
Organism: Clostridium perfringens WAL 14572
71 reactions and 56 genes.

- 2,3-cyclic UMP(1-) + H2O → 3-UMP(2-) + H+ in the cytosol. 2,3-Cyclic UMP 3-nucleotidohydrolase (EC 3.1.4.16), encoded by HMPREF9476_RS07760 or HMPREF9476_RS07765 or WP_003478459.1 or HMPREF9476_RS08805 or WP_003478619.1 or WP_003478460.1. MetaNetX MNXR34.
- 2,3-Cyclic CMP + H2O → 3-cmp + H+ in the cytosol. 2,3-Cyclic CMP 3-nucleotidohydrolase (EC 3.1.4.16), encoded by HMPREF9476_RS07765 or HMPREF9476_RS07760 or WP_003478460.1 or WP_003478619.1 or HMPREF9476_RS08805 or WP_003478459.1. MetaNetX MNXR35.
- 2,3-Cyclic AMP + H2O → 3-AMP(2-) + H+ in the cytosol. 2,3-Cyclic AMP 3-nucleotidohydrolase (EC 3.1.4.16), encoded by HMPREF9476_RS07765 or HMPREF9476_RS07760 or WP_003478460.1 or WP_003478619.1 or WP_003478459.1 or HMPREF9476_RS08805. MetaNetX MNXR36.
- 2,3-Cyclic GMP + H2O → 3-GMP + H+ in the cytosol. 2,3-Cyclic GMP 3-nucleotidohydrolase (EC 3.1.4.16), encoded by HMPREF9476_RS07765 or HMPREF9476_RS07760 or WP_003478460.1 or WP_003478619.1 or WP_003478459.1 or HMPREF9476_RS08805. MetaNetX MNXR37.
- AMP + ATP ⇌ 2 ADP in the cytosol. Adenylate Kinase (EC 2.7.4.3), encoded by 742739.3.2437_17.peg. Rhea 12976; KEGG R00127; MetaNetX MNXR95450.
- AMP + GTP ⇌ ADP + GDP in the cytosol. Adentylate Kinase (GTP) (EC 2.7.4.10, 2.7.4.4), encoded by 742739.3.2437_17.peg. MetaNetX MNXR95452.
- ATP → 3,5-cyclic AMP(1-) + Diphosphate in the cytosol. Adenylate Cyclase (EC 4.6.1.1), encoded by WP_003477954.1 or WP_003477954.1. Rhea 15392; KEGG R00089; MetaNetX MNXR95444.
- ADPribose + H2O → AMP + 2 H+ + alpha-D-Ribose 5-phosphate in the cytosol. ADPribose Diphosphatase (EC 3.6.1.13), encoded by WP_003478334.1 or WP_003477642.1 or HMPREF9476_RS07060. MetaNetX MNXR95480.
- L-aspartate + GTP + IMP → N6-(1,2-Dicarboxyethyl)-AMP + GDP + 2 H+ + phosphate in the cytosol. Adenylosuccinate Synthase (EC 6.3.4.4), encoded by 742739.3.2679.peg. Rhea 15756; KEGG R01135; MetaNetX MNXR95495.
- H2O + adenosine 3,5-bismonophosphate(4-) → AMP + phosphate in the cytosol. 3, 5-Bisphosphate Nucleotidase (EC 3.1.3.7, 3.1.3.97), no gene assigned. Rhea 10043; KEGG R00188; MetaNetX MNXR96321.
- ATP + Cytidine → ADP + CMP + H+ in the cytosol. ATPcytidine 5-Phosphotransferase (EC 2.7.1.213, 2.7.1.48), encoded by HMPREF9476_RS06860 or (udk or HMPREF9476_RS04780) or HMPREF9476_RS02370. Rhea 24677; KEGG R00513; MetaNetX MNXR97041.
- Cytidine + GTP → CMP + GDP + H+ in the cytosol. cytidine kinase (GTP) (EC 2.7.1.213, 2.7.1.48), encoded by HMPREF9476_RS06860 or (udk or HMPREF9476_RS04780) or HMPREF9476_RS02370. Rhea 28165; KEGG R00517; MetaNetX MNXR97042.
- ATP + CMP ⇌ ADP + CDP in the cytosol. Cytidylate Kinase (CMP) (EC 2.7.4.14, 2.7.4.25), encoded by cmk or HMPREF9476_RS03705. Rhea 11603; KEGG R00512; MetaNetX MNXR97047.
- AMP + CTP ⇌ ADP + CDP in the cytosol. adenylate kinase (CTP), encoded by 742739.3.2437_17.peg.
- ATP + CDP ⇌ ADP + CTP in the cytosol. Nucleoside-Diphosphate Kinase (ATP:CDP) (EC 2.7.4.6), encoded by HMPREF9476_RS07865 or WP_003451216.1. Rhea 25240; KEGG R00570; MetaNetX MNXR101936.
- CTP + Reduced thioredoxin → dCTP + H2O + Oxidized thioredoxin in the cytosol. ribonucleoside-triphosphate reductase (CTP) (EC 1.17.4.2), encoded by (HMPREF9476_RS12630 or HMPREF9476_RS01690) or WP_034833050.1. KEGG R02022; MetaNetX MNXR104076.
- AMP + dCTP ⇌ ADP + dCDP in the cytosol. adenylate kinase (dCTP), encoded by 742739.3.2437_17.peg.
- ATP + dCMP ⇌ ADP + dCDP in the cytosol. Cytidylate Kinase (dCMP) (EC 2.7.4.13, 2.7.4.14, 2.7.4.25), encoded by cmk or HMPREF9476_RS03705. Rhea 25097; KEGG R01665; MetaNetX MNXR97053.
- ATP + dCDP ⇌ ADP + dCTP in the cytosol. Nucleoside-Diphosphate Kinase (ATP:dCDP) (EC 2.7.4.6), encoded by HMPREF9476_RS07865 or WP_003451216.1. Rhea 27681; KEGG R02326; MetaNetX MNXR101939.
- CDP + Reduced thioredoxin → dCDP + H2O + Oxidized thioredoxin in the cytosol. Ribonucleoside-Diphosphate Reductase (CDP) (EC 1.17.4.1), encoded by HMPREF9476_RS11820 or HMPREF9476_RS11825. KEGG R02024; MetaNetX MNXR104064.
- ATP + Deoxyuridine → ADP + dUMP + H+ in the cytosol. Deoxyuridine Kinase (ATP:Deoxyuridine) (EC 2.7.1.145, 2.7.1.21), encoded by HMPREF9476_RS09050 or I6G60_RS04285. Rhea 28209; KEGG R02099; MetaNetX MNXR97817.
- dUMP + 5,10-Methylenetetrahydrofolate → 7,8-Dihydrofolate + dTMP in the cytosol. Thymidylate Synthase (EC 2.1.1.45), no gene assigned. KEGG R02101; MetaNetX MNXR104889.
- ATP + dTMP → ADP + dTDP in the cytosol. DTMP Kinase (EC 2.7.4.12, 2.7.4.13, 2.7.4.9), no gene assigned. Rhea 13520; KEGG R02094; MetaNetX MNXR97804.
- AMP + dTTP ⇌ ADP + dTDP in the cytosol. adenylate kinase (dTTP), encoded by 742739.3.2437_17.peg.
- ATP + dTDP ⇌ ADP + dTTP in the cytosol. Nucleoside-Diphosphate Kinase (ATP:dTDP) (EC 2.7.4.6), encoded by HMPREF9476_RS07865 or WP_003451216.1. Rhea 27685; KEGG R02093; MetaNetX MNXR101937.
- ATP + dUMP ⇌ ADP + dUDP in the cytosol. ATP:dUMP Phosphotransferase (EC 3.2.1.18), encoded by HMPREF9476_RS06750 or WP_003452204.1 or WP_003478299.1 or HMPREF9476_RS12280. MetaNetX MNXR70065.
- AMP + dUTP ⇌ ADP + dUDP in the cytosol. adenylate kinase (dUTP), encoded by 742739.3.2437_17.peg.
- ATP + dUDP ⇌ ADP + dUTP in the cytosol. Nucleoside-Diphosphate Kinase (ATP:dUDP) (EC 2.7.4.6), encoded by HMPREF9476_RS07865 or WP_003451216.1. Rhea 28585; KEGG R02331; MetaNetX MNXR101938.
- Deoxyuridine + phosphate ⇌ 2-Deoxy-D-ribose 1-phosphate + uracil in the cytosol. Deoxyuridine Phosphorylase (EC 2.4.2.1, 2.4.2.2, 2.4.2.3, 2.4.2.4), encoded by (HMPREF9476_RS10185 or HMPREF9476_RS12570 or HMPREF9476_RS05030) or (WP_003478332.1 or HMPREF9476_RS07045) or (I6G60_RS02520 or WP_003455435.1 or WP_003463799.1). Rhea 22827; KEGG R02484; MetaNetX MNXR97818.
- H2O + IMP + NAD+ → H+ + NADH + Xanthosine 5-phosphate in the cytosol. IMP Dehydrogenase (EC 1.1.1.205), encoded by 742739.3.2325_19.peg. Rhea 11711; KEGG R01130; MetaNetX MNXR100830.
- ATP + L-glutamine + H2O + Xanthosine 5-phosphate → AMP + L-glutamate + GMP + 2 H+ + Diphosphate in the cytosol. GMP Synthase (EC 6.3.5.2), encoded by 742739.3.2326_17.peg. Rhea 11683; KEGG R01231; MetaNetX MNXR100384.
- ATP + GMP ⇌ ADP + GDP in the cytosol. Guanylate Kinase (GMP:ATP) (EC 2.7.4.8), encoded by (HMPREF9476_RS06750 or WP_003452204.1 or WP_003478299.1 or HMPREF9476_RS12280) or (HMPREF9476_RS06750 or WP_003452204.1 or WP_003478299.1 or HMPREF9476_RS12280). Rhea 20783; KEGG R00332; MetaNetX MNXR100144.
- dATP + GMP ⇌ dADP + GDP in the cytosol. guanylate kinase (GMPdATP) (EC 2.7.4.8), encoded by HMPREF9476_RS12280 or WP_003478299.1 or WP_003452204.1 or HMPREF9476_RS06750. MetaNetX MNXR69139.
- AMP + dATP ⇌ ADP + dADP in the cytosol. adenylate kinase (dATP), encoded by 742739.3.2437_17.peg.
- ATP + dADP ⇌ ADP + dATP in the cytosol. Nucleoside-Diphosphate Kinase (ATP:dADP) (EC 2.7.4.6), encoded by HMPREF9476_RS07865 or WP_003451216.1. Rhea 27677; KEGG R01137; MetaNetX MNXR101940.
- ATP + dAMP(2-) ⇌ ADP + dADP in the cytosol. ATP:AMP Phosphotransferase Ec:2.7.4.11, encoded by I6G60_RS03165 or HMPREF9476_RS11935. MetaNetX MNXR68634.
- GMP + H2O → Guanosine + phosphate in the cytosol. 5-Nucleotidase (GMP) (EC 3.1.3.5), encoded by HMPREF9476_RS07760 or HMPREF9476_RS07765. Rhea 27717; KEGG R01227; MetaNetX MNXR100381.
- H2O + Xanthosine 5-phosphate → phosphate + xanthosine in the cytosol. 5-Nucleotidase (XMP) (EC 3.1.3.5), encoded by HMPREF9476_RS07760 or HMPREF9476_RS07765. Rhea 28533; KEGG R02719; MetaNetX MNXR102029.
- phosphate + xanthosine ⇌ alpha-D-Ribose 1-phosphate + Xanthine in the cytosol. Purine-Nucleoside Phosphorylase (Xanthosine) (EC 2.4.2.-, 2.4.2.1), encoded by (HMPREF9476_RS05030 or HMPREF9476_RS12570 or HMPREF9476_RS10185) or (I6G60_RS02520 or WP_003455435.1 or WP_003463799.1). Rhea 27641; KEGG R02297; MetaNetX MNXR103349.
- Adenosine + phosphate ⇌ Adenine + alpha-D-Ribose 1-phosphate in the cytosol. Purine-Nucleoside Phosphorylase (Adenosine) (EC 2.4.2.1), encoded by (HMPREF9476_RS10185 or HMPREF9476_RS05030 or HMPREF9476_RS12570) or (WP_003455435.1 or I6G60_RS02520 or WP_003463799.1). Rhea 27645; KEGG R01561; MetaNetX MNXR103343.
- ATP + GDP ⇌ ADP + GTP in the cytosol. Nucleoside-Diphosphate Kinase (ATP:GDP) (EC 2.7.4.6), encoded by HMPREF9476_RS07865 or WP_003451216.1. Rhea 27689; KEGG R00330; MetaNetX MNXR96119.
- ATP + dIDP ⇌ ADP + dITP(4-) in the cytosol. Nucleoside-Diphosphate Kinase (ATP:DIDP) (EC 2.7.4.6), encoded by WP_003451216.1. Rhea 30942; KEGG R03530; MetaNetX MNXR101934.
- ATP + UDP ⇌ ADP + UTP in the cytosol. Nucleoside-Diphosphate Kinase (ATP:UDP) (EC 2.7.4.6), encoded by 742739.3.1636_16.peg. Rhea 25101; KEGG R00156; MetaNetX MNXR101935.
- ATP + Ammonium + UTP → ADP + CTP + 2 H+ + phosphate in the cytosol. CTP Synthase (NH3) (EC 6.3.4.2), encoded by HMPREF9476_RS09070 or (WP_003476975.1 or HMPREF9476_RS00560). Rhea 16600; KEGG R00571; MetaNetX MNXR96944.
- Cytidine + UTP → CMP + H+ + UDP in the cytosol. UTPcytidine 5-phosphotransferase (EC 2.7.1.48), encoded by HMPREF9476_RS06860 or (udk or HMPREF9476_RS04780) or HMPREF9476_RS02370. MetaNetX MNXR73672.
- Reduced thioredoxin + UTP → dUTP + H2O + Oxidized thioredoxin in the cytosol. ribonucleoside-triphosphate reductase (UTP) (EC 1.17.4.2), encoded by (HMPREF9476_RS12630 or HMPREF9476_RS01690) or WP_034833050.1. KEGG R02023; MetaNetX MNXR104079.
- AMP + UTP ⇌ ADP + UDP in the cytosol. Uridine triphosphate:AMP phosphotransferase (EC 2.7.4.10), encoded by 742739.3.2437_17.peg. MetaNetX MNXR73615.
- ATP + Nucleoside phosphate ⇌ ADP + Nucleoside diphosphate in the cytosol. ATP:nucleoside-phosphate phosphotransferase, encoded by HMPREF9476_RS06750 or WP_003452204.1 or WP_003478299.1 or HMPREF9476_RS12280.
- AMP + H2O → Adenosine + phosphate in the cytosol. 5-Nucleotidase (AMP) (EC 3.1.3.5), encoded by HMPREF9476_RS07760 or HMPREF9476_RS07765. Rhea 29378; KEGG R00183; MetaNetX MNXR102037.
- Adenosine + ATP → ADP + AMP + H+ in the cytosol. Adenosine Kinase (EC 2.7.1.20, 2.7.1.74), encoded by HMPREF9476_RS07970 or WP_003455198.1. Rhea 20827; KEGG R00185; MetaNetX MNXR95456.
- ADP + Reduced thioredoxin → dADP + H2O + Oxidized thioredoxin in the cytosol. Ribonucleoside-Diphosphate Reductase (ADP) (EC 1.17.4.1), encoded by HMPREF9476_RS11820 or HMPREF9476_RS11825. KEGG R02017; MetaNetX MNXR104060.
- GDP + Reduced thioredoxin → dGDP + H2O + Oxidized thioredoxin in the cytosol. Ribonucleoside-Diphosphate Reductase (GDP) (EC 1.17.4.1), encoded by HMPREF9476_RS11820 or HMPREF9476_RS11825. KEGG R02019; MetaNetX MNXR104062.
- AMP + dGTP ⇌ ADP + dGDP in the cytosol. adenylate kinase (dGTP), encoded by 742739.3.2437_17.peg.
- ATP + dGMP ⇌ ADP + dGDP in the cytosol. Deoxyguanylate Kinase (dGMP:ATP) (EC 2.7.4.12, 2.7.4.13, 2.7.4.8), encoded by (WP_003478299.1 or HMPREF9476_RS12280 or WP_003452204.1 or HMPREF9476_RS06750) or (HMPREF9476_RS12280 or WP_003478299.1 or WP_003452204.1 or HMPREF9476_RS06750). Rhea 12700; KEGG R02090; MetaNetX MNXR97320.
- ATP + dGDP ⇌ ADP + dGTP in the cytosol. Nucleoside-Diphosphate Kinase (ATP:dGDP) (EC 2.7.4.6), encoded by HMPREF9476_RS07865 or WP_003451216.1. Rhea 27693; KEGG R01857; MetaNetX MNXR96118.
- dGTP + H2O → Deoxyguanosine + triphosphate(5-) in the cytosol. Nucleoside triphosphate tripolyhydrolase (EC 3.1.5.1), encoded by WP_003478497.1. MetaNetX MNXR69563.
- ATP + Deoxyguanosine → ADP + dGMP + H+ in the cytosol. ATP:Deoxyguanosine 5-Phosphotransferase (EC 2.7.1.113), encoded by ((I6G60_RS01285 or HMPREF9476_RS14565) and HMPREF9476_RS14565) or (HMPREF9476_RS14565 or I6G60_RS01285). MetaNetX MNXR1527.
- dGMP + H2O → Deoxyguanosine + phosphate in the cytosol. 5-Nucleotidase (dGMP) (EC 3.1.3.5, 3.1.3.89), encoded by HMPREF9476_RS07760 or HMPREF9476_RS07765. Rhea 29382; KEGG R01968; MetaNetX MNXR102038.
- AMP + triphosphate(5-) ⇌ ADP + Diphosphate in the cytosol. adenylate kinase (Inorganic triphosphate) (EC 2.7.4.3), encoded by HMPREF9476_RS11935 or I6G60_RS03165. MetaNetX MNXR480.
- Reduced thioredoxin + UDP → dUDP + H2O + Oxidized thioredoxin in the cytosol. Ribonucleoside-Diphosphate Reductase (UDP) (EC 1.17.4.1), encoded by HMPREF9476_RS11820 or HMPREF9476_RS11825. KEGG R02018; MetaNetX MNXR104066.
- ATP + Reduced thioredoxin → dATP + H2O + Oxidized thioredoxin in the cytosol. ribonucleoside-triphosphate reductase (ATP) (EC 1.17.4.2), encoded by (HMPREF9476_RS01690 or HMPREF9476_RS12630) or WP_034833050.1. KEGG R02014; MetaNetX MNXR104070.
- GTP + Reduced thioredoxin → dGTP + H2O + Oxidized thioredoxin in the cytosol. ribonucleoside-triphosphate reductase (GTP) (EC 1.17.4.2), encoded by (HMPREF9476_RS12630 or HMPREF9476_RS01690) or WP_034833050.1. KEGG R02020; MetaNetX MNXR104073.
- ATP + H+ + sulfate → 5-adenylyl sulfate(2-) + Diphosphate in the cytosol. Sulfate Adenylyltransferase (EC 2.7.7.4), encoded by 742739.3.1263_11.peg or 742739.3.1264_4.peg. KEGG R00529; MetaNetX MNXR104240.
- ATP + Thymidine → ADP + dTMP + H+ in the cytosol. Thymidine Kinase (ATP:Thymidine) (EC 2.7.1.145, 2.7.1.21), encoded by I6G60_RS04285 or HMPREF9476_RS09050. KEGG R01567; MetaNetX MNXR104885.
- ATP + UMP ⇌ ADP + UDP in the cytosol. UMP Kinase (EC 2.7.4.14, 2.7.4.22, 2.7.4.4), encoded by (I6G60_RS03165 or HMPREF9476_RS11935) or (WP_003452204.1 or HMPREF9476_RS06750 or HMPREF9476_RS12280 or WP_003478299.1). KEGG R00158; MetaNetX MNXR105118.
- H2O + Hypoxanthine + O2 → Hydrogen peroxide + Xanthine in the cytosol. Hypoxanthine:Oxygen Oxidoreductase (EC 1.17.3.2), encoded by WP_034833050.1.
- Cytidine + ITP(3-) → CMP + H+ + IDP(3-) in the cytosol. ITPcytidine 5-phosphotransferase (EC 2.7.4.14), encoded by (cmk or HMPREF9476_RS03705) or HMPREF9476_RS02370. MetaNetX MNXR73711.
- ATP + IDP(3-) ⇌ ADP + ITP(3-) in the cytosol. Nucleoside-Diphosphate Kinase (ATP:IDP) (EC 2.7.4.6), encoded by HMPREF9476_RS07865 or WP_003451216.1. Rhea 30350; KEGG R00722; MetaNetX MNXR101941.
- 2-deoxyadenosine + H2O + H+ → Deoxyinosine + Ammonium in the cytosol. Deoxyadenosine Deaminase (EC 3.5.4.4), encoded by WP_003479314.1 or HMPREF9476_RS12625. Rhea 28193; KEGG R02556; MetaNetX MNXR97076.
- ATP + 2-deoxyadenosine → ADP + dAMP(2-) + H+ in the cytosol. Deoxyadenosine Kinase (EC 2.7.1.145, 2.7.1.74, 2.7.1.76), encoded by (I6G60_RS01285 or HMPREF9476_RS14565) and HMPREF9476_RS14565. Rhea 23455; KEGG R02089; MetaNetX MNXR97079.
- dAMP(2-) + H2O → 2-deoxyadenosine + phosphate in the cytosol. 5-Nucleotidase (dAMP) (EC 3.1.3.5, 3.1.3.89), encoded by HMPREF9476_RS07760 or HMPREF9476_RS07765. Rhea 29374; KEGG R02088; MetaNetX MNXR102036.